MapMan bin: Secondary metabolism > terpenoids > mevalonate pathway > mevalonate kinase
Species: Zea mays
Database: MapMan bin assignment (MapMan store resource 537)
Identifier: 9.1.1.4
Parent bin: Secondary metabolism > terpenoids > mevalonate pathway

Genes assigned to this bin (2):
- LOC100279817 (uncharacterized LOC100279817)
- LOC100384063 (Mevalonate kinase)
